Organism: Miscanthus sinensis
Source: MapMan bin assignment (PLAZA 5.0)

Acetolactate synthase complex (6):
Misin07G399400, Misin08G146800, Misin10G062900, Misin07G360700, MisinT442100, Misin08G195100

Reductoisomerase (4):
Misin17G249700, Misin06G204700, Misin05G231900, Misin16G242200

Dehydratase (2):
Misin07G273200, Misin13G147100

Valine/leucine/isoleucine aminotransferase (6):
Misin01G288500, Misin01G426200, Misin01G426300, Misin02G278100, Misin11G167500, Misin12G174200

Leucine (14):
Misin01G236700, Misin07G022400, Misin07G022900, Misin07G023200, Misin07G431300, Misin08G022700, Misin08G225900, Misin09G018200, Misin11G271500, Misin12G280100, Misin14G013000, Misin15G004600, Misin15G026100, Misin17G226400

MapMan bin: Amino acid metabolism > biosynthesis > pyruvate family > pyruvate-derived amino acids
Identifier: 4.1.3.2
Parent bin: Amino acid metabolism > biosynthesis > pyruvate family
Child terms with annotated genes: Amino acid metabolism > biosynthesis > pyruvate family > pyruvate-derived amino acids > acetolactate synthase complex (6); Amino acid metabolism > biosynthesis > pyruvate family > pyruvate-derived amino acids > ketol-acid reductoisomerase (4); Amino acid metabolism > biosynthesis > pyruvate family > pyruvate-derived amino acids > dihydroxy-acid dehydratase (2); Amino acid metabolism > biosynthesis > pyruvate family > pyruvate-derived amino acids > valine/leucine/isoleucine aminotransferase (6); Amino acid metabolism > biosynthesis > pyruvate family > pyruvate-derived amino acids > leucine (14)
